One subsystem of KBase model GCF_000968175.1, a genome-scale metabolic model of Xenorhabdus poinarii G6: 12 reactions and 10 genes.
The model file names no subsystems; reactions are grouped by the subsystem or pathway that their identifiers have in BiGG, VMH, KEGG or MetaCyc, so a group may be only a fragment of its pathway.

- ATP + PAN ⇌ ADP + H+ + 4-phosphopantothenate in the cytosol. ATP:pantothenate 4'-phosphotransferase (EC 2.7.1.33), encoded by XPG1_RS16135.
- CTP + L-Cysteine + 4-phosphopantothenate → PPi + CMP + 2 H+ + (R)-4'-Phosphopantothenoyl-L-cysteine in the cytosol. (R)-4'-Phosphopantothenate:L-cysteine ligase (EC 6.3.2.5), encoded by XPG1_RS16610.
- H+ + (R)-4'-Phosphopantothenoyl-L-cysteine → CO2 + Phosphopantetheine in the cytosol. N-[(R)-4'-Phosphopantothenoyl]-L-cysteine carboxy-lyase (EC 4.1.1.36), encoded by XPG1_RS16610.
- ATP + Phosphopantetheine ⇌ PPi + Dephospho-CoA in the cytosol. ATP:pantetheine-4'-phosphate adenylyltransferase (EC 2.7.7.3), encoded by XPG1_RS16560.
- ATP + Dephospho-CoA → ADP + CoA + H+ in the cytosol. ATP:dephospho-CoA 3'-phosphotransferase (EC 2.7.1.24), encoded by XPG1_RS03135.
- ATP + L-Cysteine + 4-phosphopantothenate → PPi + AMP + 2 H+ + (R)-4'-Phosphopantothenoyl-L-cysteine in the cytosol. (R)-4'-Phosphopantothenate:L-cysteine ligase (EC 6.3.2.5, 6.3.2.51), encoded by XPG1_RS16610.
- NADP + Pantoate ⇌ NADPH + H+ + 2-Dehydropantoate in the cytosol. (R)-Pantoate:NADP+ 2-oxidoreductase (EC 1.1.1.169), encoded by XPG1_RS15810 or XPG1_RS02015.
- H2O + 3-Methyl-2-oxobutanoate + 5-10-Methylenetetrahydrofolate ⇌ Tetrahydrofolate + 2-Dehydropantoate in the cytosol. 5,10-Methylenetetrahydrofolate:3-methyl-2-oxobutanoate hydroxymethyltransferase (EC 2.1.2.11), encoded by XPG1_RS02710.
- NADPH + H+ + ALCTT ⇌ NADP + 2,3-Dihydroxy-isovalerate in the cytosol. 2,3-Dihydroxy-3-methylbutanoate:NADP+ oxidoreductase (isomerizing) (EC 1.1.1.86), encoded by XPG1_RS15810.
- 2,3-Dihydroxy-isovalerate → H2O + 3-Methyl-2-oxobutanoate in the cytosol. 2,3-Dihydroxy-3-methylbutanoate hydro-lyase (EC 4.2.1.9), encoded by XPG1_RS15825.
- H2O + ACP → 2 H+ + Phosphopantetheine + apo-ACP in the cytosol. [Acyl-carrier-protein] 4'-pantetheine-phosphohydrolase (EC 3.1.4.14), encoded by XPG1_RS01900.
- CoA + apo-ACP ⇌ Adenosine 3-5-bisphosphate + ACP in the cytosol. CoA:apo-[acyl-carrier-protein] pantetheinephosphotransferase (EC 2.7.8.-, 2.7.8.7), encoded by XPG1_RS04420.

Genes: XPG1_RS16610, XPG1_RS15825, XPG1_RS03135, XPG1_RS16560, XPG1_RS01900, XPG1_RS04420, XPG1_RS16135, XPG1_RS15810, XPG1_RS02015, XPG1_RS02710

Subsystem: Pantothenate and CoA biosynthesis